Steroid hormone biosynthesis in unclassified Erysipelatoclostridium (metagenomic species pangenome msp_1700)
Subsystem of Gut microbiome atlas model msp_1700, a genome-scale metabolic model of unclassified Erysipelatoclostridium (metagenomic species pangenome msp_1700). It holds 5 reactions.
The model file names no subsystems; reactions are grouped by the subsystem or pathway that their identifiers have in BiGG, VMH, KEGG or MetaCyc, so a group may be only a fragment of its pathway.

1. Estrone 3-sulfate sulfohydrolase, EC 3.1.6.1
   H2O + Estrone 3-sulfate → Sulfate + H+ + Estrone  (cytosol)

2. Cortolone:NAD+ oxidoreductase, EC 1.1.1.53
   NADH + H+ + Urocortisone → NAD + Cortolone  (cytosol)

3. Cortol:NAD+ oxidoreductase, EC 1.1.1.53
   NADH + H+ + Urocortisol → NAD + Cortol  (cytosol)

4. 3alpha,20alpha,21-Trihydroxy-5beta-pregnane-11-one:NAD+, EC 1.1.1.53
   NADH + H+ + 5beta-Pregnane-3alpha,21-diol-11,20-dione → NAD + 3alpha,20alpha,21-Trihydroxy-5beta-pregnane-11-one  (cytosol)

5. Pregnanediol:NAD+ oxidoreductase, EC 1.1.1.53
   NADH + H+ + 3alpha-Hydroxy-5beta-pregnane-20-one → NAD + Diol  (cytosol)